L-isoleucine biosynthesis in Streptosporangium becharense

Class: Amino-acid biosynthesis. Proteins placed by automatic annotation (unreviewed entries).

Sub-pathway: 2-oxobutanoate from pyruvate
Step 1 of 3: (R)-citramalate synthase (EC 2.3.3.21). Genes: F4562_004529 (A0A7W9IIQ5)
  pyruvate + acetyl-CoA + H2O = (3R)-citramalate + CoA + H(+) [RHEA:19045]

Sub-pathway: L-isoleucine from 2-oxobutanoate
Step 1 of 4: acetolactate synthase (EC 2.2.1.6). Genes: F4562_004514 (A0A7W9IIP0), F4562_004513 (A0A7W9IJI5)
  2 pyruvate + H(+) = (2S)-2-acetolactate + CO2 [RHEA:25249]
Step 2 of 4: ketol-acid reductoisomerase (NADP(+)) (EC 1.1.1.86); ketol-acid reductoisomerase [NAD(P)(+)] (EC 1.1.1.383). Genes: ilvC (F4562_004515, A0A7W9IJV9)
  (2R)-2,3-dihydroxy-3-methylbutanoate + NADP(+) = (2S)-2-acetolactate + NADPH + H(+) [RHEA:22068]
  (2R,3R)-2,3-dihydroxy-3-methylpentanoate + NADP(+) = (S)-2-ethyl-2-hydroxy-3-oxobutanoate + NADPH + H(+) [RHEA:13493]
Step 3 of 4: dihydroxy-acid dehydratase (EC 4.2.1.9). Genes: ilvD (F4562_005074, A0A7W9MIA7)
  (2R,3R)-2,3-dihydroxy-3-methylpentanoate = (S)-3-methyl-2-oxopentanoate + H2O [RHEA:27694]
  (2R)-2,3-dihydroxy-3-methylbutanoate = 3-methyl-2-oxobutanoate + H2O [RHEA:24809]
Step 4 of 4: branched-chain-amino-acid transaminase (EC 2.6.1.42). Genes: F4562_004527 (A0A7W9IJA3)
  L-leucine + 2-oxoglutarate = 4-methyl-2-oxopentanoate + L-glutamate [RHEA:18321]
  L-isoleucine + 2-oxoglutarate = (S)-3-methyl-2-oxopentanoate + L-glutamate [RHEA:24801]
  L-valine + 2-oxoglutarate = 3-methyl-2-oxobutanoate + L-glutamate [RHEA:24813]
Step 4 of 4: branched-chain-amino-acid transaminase (EC 2.6.1.42). Genes: F4562_000202 (A0A7W9IAH3)
  L-isoleucine + 2-oxoglutarate = (S)-3-methyl-2-oxopentanoate + L-glutamate [RHEA:24801]
  L-leucine + 2-oxoglutarate = 4-methyl-2-oxopentanoate + L-glutamate [RHEA:18321]
  L-valine + 2-oxoglutarate = 3-methyl-2-oxobutanoate + L-glutamate [RHEA:24813]
